Organism: Marchantia polymorpha
Source: MapMan bin assignment (MapMan store resource 538)

Genes assigned to this bin (8):
mapoly0010s0210, mapoly0010s0211, mapoly0010s0212, mapoly0117s0022, mapoly0172s0017, mapoly0172s0018, mapoly0214s0009, mapoly0214s0010

MapMan bin: Chromatin organisation > chromatin structure > DNA wrapping > histone (H4)
Identifier: 12.1.1.4
Parent bin: Chromatin organisation > chromatin structure > DNA wrapping
